A KEGG organism pathway
Organism: Sulfitobacter sp. SK012 (Prokaryotes > Bacteria > Alphaproteobacteria > Sulfitobacter)
The steps and any description are KEGG's general ones. This genome's genes are matched to them by orthology.

[Reactions]
  L-Gulonate <=> L-Gulono-1,4-lactone. L-Gulono-1,4-lactone + H2O <=> L-Gulonate (R02933, EC 3.1.1.17). Catalysed by gluconolactonase: C1J03_17620, C1J03_24480, C1J03_13140.
  UDP-glucuronate <=> UDP-D-galacturonate (R01385, EC 5.1.3.6). Catalysed by UDP-glucuronate 4-epimerase: C1J03_22640.
  L-Galactose => L-Galactono-1,4-lactone. L-Galactose + NAD+ <=> L-Galactono-1,4-lactone + NADH + H+ (R07675, EC 1.1.1.122). Catalysed by D-threo-aldose 1-dehydrogenase: C1J03_23515, C1J03_17405.
  D-Glucuronolactone <=> D-Glucarate. D-Glucuronolactone + NAD+ + 2 H2O <=> D-Glucarate + NADH + H+ (R02957, EC 1.2.1.3). Catalysed by aldehyde dehydrogenase (NAD+): C1J03_24855, C1J03_21545, C1J03_02090, C1J03_21010.
  2,5-Dioxopentanoate <=> 2-Oxoglutarate. 2,5-Dioxopentanoate + NADP+ + H2O <=> 2-Oxoglutarate + NADPH + H+ (R00264, EC 1.2.1.26, 1.2.1.3). Catalysed by aldehyde dehydrogenase (NAD+): C1J03_24855, C1J03_21545, C1J03_02090, C1J03_21010; 2,5-dioxopentanoate dehydrogenase: C1J03_13135.
  L-Lyxonate => 2-Dehydro-3-deoxy-L-arabinonate. L-Lyxonate <=> 2-Dehydro-3-deoxy-L-arabinonate + H2O (R12761, EC 4.2.1.176). Catalysed by L-lyxonate dehydratase: C1J03_13125.
  2-Dehydro-3-deoxy-L-arabinonate <=> 2,5-Dioxopentanoate. 2-Dehydro-3-deoxy-L-arabinonate <=> 2,5-Dioxopentanoate + H2O (R02278, EC 4.2.1.43). Catalysed by 2-keto-3-deoxy-L-arabinonate dehydratase: C1J03_13130.
  D-Galacturonate => D-Galactaro-1,5-lactone. D-Galacturonate + NAD+ <=> D-Galactaro-1,5-lactone + NADH + H+ (R10841, EC 1.1.1.203). Catalysed by uronate dehydrogenase: C1J03_06240.
  D-Galactaro-1,4-lactone <=> 5-Dehydro-4-deoxy-D-glucarate (R10847, EC 5.5.1.27). Catalysed by D-galactarolactone cycloisomerase: C1J03_24785.

Name of this pathway: Ascorbate and aldarate metabolism - Sulfitobacter sp. SK012
KEGG pathway sulz00053
Class: Metabolism > Carbohydrate metabolism
